One subsystem of EMBL GEMs Lactobacillus koreensis 26 25, a genome-scale metabolic model of Lactobacillus koreensis 26 25: 7 reactions and 6 genes.
The model file names no subsystems; reactions are grouped by the subsystem or pathway that their identifiers have in BiGG, VMH, KEGG or MetaCyc, so a group may be only a fragment of its pathway.

1. D-serine dehydrogenase
   NADP+ + D-Serine ⇌ 2-Aminomalonate semialdehyde + H+ + NADPH  (cytosol)
   Genes: WP_048733606.1

2. L-serine dehydrogenase, EC 1.1.1.276
   NADP+ + L-Serine ⇌ 2-Aminomalonate semialdehyde + H+ + NADPH  (cytosol)
   Genes: WP_048733606.1

3. Glycine hydroxymethyltransferase, reversible, EC 2.1.2.1
   L-Serine + 5,6,7,8-Tetrahydrofolate ⇌ Glycine + H2O + 5,10-Methylenetetrahydrofolate  (cytosol)
   Genes: WP_048732196.1

4. Glycine C-acetyltransferase, EC 2.3.1.37
   Acetyl-CoA + Glycine ⇌ L-2-Amino-3-oxobutanoate + CoA  (cytosol)

5. Glycerate kinase, EC 2.7.1.31
   ATP + (R)-Glycerate → D-Glycerate 2-phosphate + ADP + H+  (cytosol)
   Genes: WP_048733136.1

6. Sarcosine oxidase, EC 1.5.3.1
   H2O + O2 + Sarcosine → Formaldehyde + Glycine + Hydrogen peroxide  (cytosol)
   Genes: WP_048736090.1

7. L-serine deaminase, EC 4.3.1.19
   L-Serine → Ammonium + Pyruvate  (cytosol)
   Genes: WP_048734509.1 and WP_048734512.1

Genes: WP_048733606.1, WP_048732196.1, WP_048733136.1, WP_048736090.1, WP_048734509.1, WP_048734512.1

Subsystem: Glycine and Serine Metabolism